RNA biosynthesis > transcriptional regulation > transcriptional repression > transcriptional co-repressor (ECAP)
Carica papaya, MapMan bin assignment (PLAZA 5.0)

Identifier: 15.5.51.2
Parent bin: RNA biosynthesis > transcriptional regulation > transcriptional repression

Genes assigned to this bin (1):
- Cpa.g.sc209.10
